Pathway: Phenylalanine, tyrosine and tryptophan biosynthesis - Rhodococcoides fascians D188
KEGG pathway rfa00400
Organism: Rhodococcoides fascians D188 (Prokaryotes > Bacteria > Actinomycetota > Rhodococcoides)
The steps and any description are KEGG's general ones. This genome's genes are matched to them by orthology.
Class: Metabolism > Amino acid metabolism

[Shikimate pathway, phosphoenolpyruvate + erythrose-4P => chorismate (module M00022, complete in this genome)]
1) Phosphoenolpyruvate + D-Erythrose 4-phosphate => 2-Dehydro-3-deoxy-D-arabino-heptonate 7-phosphate. Phosphoenolpyruvate + D-Erythrose 4-phosphate + H2O <=> 2-Dehydro-3-deoxy-D-arabino-heptonate 7-phosphate + Orthophosphate (R01826, EC 2.5.1.54). Catalysed by 3-deoxy-7-phosphoheptulonate synthase: aroG_1 (A3L23_00740), aroG_2 (A3L23_03927).
2) 2-Dehydro-3-deoxy-D-arabino-heptonate 7-phosphate => 3-Dehydroquinate. 2-Dehydro-3-deoxy-D-arabino-heptonate 7-phosphate <=> 3-Dehydroquinate + Orthophosphate (R03083, EC 4.2.3.4). Catalysed by 3-dehydroquinate synthase: aroB_2 (A3L23_04383).
3) 3-Dehydroquinate <=> 3-Dehydroshikimate. 3-Dehydroquinate <=> 3-Dehydroshikimate + H2O (R03084, EC 4.2.1.10). Catalysed by 3-dehydroquinate dehydratase II: aroQ (A3L23_02968).
4) 3-Dehydroshikimate <=> Shikimate. Shikimate + NADP+ <=> 3-Dehydroshikimate + NADPH + H+ (R02413, EC 1.1.1.25). Catalysed by shikimate dehydrogenase: A3L23_03248.
5) Shikimate => Shikimate 3-phosphate. ATP + Shikimate <=> ADP + Shikimate 3-phosphate (R02412, EC 2.7.1.71). Catalysed by shikimate kinase: aroK_2 (A3L23_04384).
6) Shikimate 3-phosphate <=> 5-O-(1-Carboxyvinyl)-3-phosphoshikimate. Phosphoenolpyruvate + Shikimate 3-phosphate <=> Orthophosphate + 5-O-(1-Carboxyvinyl)-3-phosphoshikimate (R03460, EC 2.5.1.19). Catalysed by 3-phosphoshikimate 1-carboxyvinyltransferase: aroA (A3L23_00023).
7) 5-O-(1-Carboxyvinyl)-3-phosphoshikimate => Chorismate. 5-O-(1-Carboxyvinyl)-3-phosphoshikimate <=> Chorismate + Orthophosphate (R01714, EC 4.2.3.5). Catalysed by chorismate synthase: aroC (A3L23_04385).

[Tryptophan biosynthesis, chorismate => tryptophan (module M00023, partly present)]
1) Chorismate => Anthranilate. Chorismate + Ammonia <=> Anthranilate + Pyruvate + H2O (R00985, EC 4.1.3.27). Catalysed by anthranilate synthase component I: trpE (A3L23_04019). Alternatively: Chorismate + L-Glutamine <=> Anthranilate + Pyruvate + L-Glutamate (R00986, EC 4.1.3.27). Catalysed by anthranilate synthase component I: trpE.
2) Anthranilate <=> N-(5-Phospho-D-ribosyl)anthranilate. N-(5-Phospho-D-ribosyl)anthranilate + Diphosphate <=> Anthranilate + 5-Phospho-alpha-D-ribose 1-diphosphate (R01073, EC 2.4.2.18). Catalysed by anthranilate phosphoribosyltransferase: trpD (A3L23_03910).
3) N-(5-Phospho-D-ribosyl)anthranilate <=> 1-(2-Carboxyphenylamino)-1-deoxy-D-ribulose 5-phosphate (R03509, EC 5.3.1.24). Catalysed by phosphoribosyl isomerase A: priA_1 (A3L23_04013).
4) 1-(2-Carboxyphenylamino)-1-deoxy-D-ribulose 5-phosphate <=> Indoleglycerol phosphate. 1-(2-Carboxyphenylamino)-1-deoxy-D-ribulose 5-phosphate <=> Indoleglycerol phosphate + CO2 + H2O (R03508, EC 4.1.1.48). Catalysed by indole-3-glycerol phosphate synthase: trpC (A3L23_04021).
5) Indoleglycerol phosphate <=> L-Tryptophan. L-Serine + Indoleglycerol phosphate <=> L-Tryptophan + D-Glyceraldehyde 3-phosphate + H2O (R02722, EC 4.2.1.20). Catalysed by tryptophan synthase alpha chain: trpA (A3L23_04023); tryptophan synthase beta chain: trpB (A3L23_04022).

[Phenylalanine biosynthesis, chorismate => phenylpyruvate => phenylalanine (module M00024, partly present)]
1) Chorismate <=> Prephenate (R01715, EC 5.4.99.5). Catalysed by chorismate mutase: A3L23_00616, A3L23_03551.
2) Prephenate => Phenylpyruvate. Prephenate <=> Phenylpyruvate + H2O + CO2 (R01373, EC 4.2.1.51). Catalysed by prephenate dehydratase: pheA (A3L23_01992).
3) Phenylpyruvate <=> L-Phenylalanine. L-Phenylalanine + 2-Oxoglutarate <=> Phenylpyruvate + L-Glutamate (R00694, EC 2.6.1.9). Catalysed by histidinol-phosphate aminotransferase: pat (A3L23_02097), A3L23_03861, hisC (A3L23_04008).

[Tyrosine biosynthesis, chorismate => HPP => tyrosine (module M00025, partly present)]
1) Chorismate <=> Prephenate. Reaction R01715 (A3L23_00616, A3L23_03551), as in step 1 of module M00024.
2) Prephenate <=> 3-(4-Hydroxyphenyl)pyruvate. Prephenate + NAD+ <=> 3-(4-Hydroxyphenyl)pyruvate + CO2 + NADH + H+ (R01728, EC 1.3.1.12). Catalysed by prephenate dehydrogenase: tyrA_2 (A3L23_02272).
3) 3-(4-Hydroxyphenyl)pyruvate <=> L-Tyrosine. L-Tyrosine + 2-Oxoglutarate <=> 3-(4-Hydroxyphenyl)pyruvate + L-Glutamate (R00734, EC 2.6.1.9). Catalysed by histidinol-phosphate aminotransferase: pat, A3L23_03861, hisC.

[Further reactions]
  L-Arogenate => L-Phenylalanine. L-Arogenate <=> L-Phenylalanine + H2O + CO2 (R00691, EC 4.2.1.51). Catalysed by prephenate dehydratase: pheA.
  3-Dehydroshikimate => 3,4-Dihydroxybenzoate. 3-Dehydroshikimate <=> 3,4-Dihydroxybenzoate + H2O (R01627, EC 4.2.1.118). Catalysed by 3-dehydroshikimate dehydratase: lly (A3L23_03715).
  Shikimate <=> 3-Dehydroshikimate. Shikimate + NAD+ <=> 3-Dehydroshikimate + NADH + H+ (R06847, EC 1.1.1.24). Catalysed by quinate/shikimate dehydrogenase (NAD+): aroE_1 (A3L23_03714).
  Indoleglycerol phosphate <=> Indole. Indoleglycerol phosphate <=> Indole + D-Glyceraldehyde 3-phosphate (R02340, EC 4.2.1.20). Catalysed by tryptophan synthase alpha chain: trpA; tryptophan synthase beta chain: trpB.
  Indole => L-Tryptophan. L-Serine + Indole <=> L-Tryptophan + H2O (R00674, EC 4.2.1.20). Catalysed by tryptophan synthase alpha chain: trpA; tryptophan synthase beta chain: trpB.
  Quinate <=> 3-Dehydroquinate. Quinate + NAD+ <=> 3-Dehydroquinate + NADH + H+ (R01872, EC 1.1.1.24). Catalysed by quinate/shikimate dehydrogenase (NAD+): aroE_1.

[Modules complete in this genome]
  Shikimate pathway, phosphoenolpyruvate + erythrose-4P => chorismate (M00022)
